One subsystem of AGORA2 Cupriavidus metallidurans CH34, a genome-scale metabolic model of Cupriavidus metallidurans CH34, version 2.01: 3 reactions and 1 gene.

1. Myo-Inositol 1-Phosphatase, EC 3.1.3.25
   H2O + 1D-myo-inositol 1-phosphate(2-) => myo-inositol + phosphate  (cytosol)
   Genes: RMET_RS05420
   Rhea 27673; KEGG R01185; MetaNetX MNXR101570

2. Myo-Inositol 3-Phosphatase, EC 3.1.3.25
   H2O + 1D-myo-inositol 3-phosphate(2-) => myo-inositol + phosphate  (cytosol)
   Genes: RMET_RS05420
   Rhea 30742; KEGG R01187; MetaNetX MNXR101574

3. Myo-Inositol 4-Phosphatase, EC 3.1.3.25
   H2O + 1D-myo-inositol 4-phosphate(2-) => myo-inositol + phosphate  (cytosol)
   Genes: RMET_RS05420
   Rhea 30738; KEGG R01186; MetaNetX MNXR101579

Subsystem: Inositol phosphate metabolism